Biotin biosynthesis in Streptomyces caeruleatus

Class: Cofactor biosynthesis. Proteins placed by automatic annotation (unreviewed entries).

Sub-pathway: 7,8-diaminononanoate from 8-amino-7-oxononanoate (SAM route)
Step 1 of 1: adenosylmethionine--8-amino-7-oxononanoate transaminase (EC 2.6.1.62). Genes: bioA (AQJ67_32175, A0A101TR78)
  (8S)-8-amino-7-oxononanoate + S-adenosyl-L-methionine = S-adenosyl-4-methylsulfanyl-2-oxobutanoate + (7R,8S)-7,8-diammoniononanoate [RHEA:16861]

Sub-pathway: biotin from 7,8-diaminononanoate
Step 1 of 2: dethiobiotin synthase (EC 6.3.3.3). Genes: bioD (AQJ67_32180, A0A101TQY4)
  (7R,8S)-7,8-diammoniononanoate + CO2 + ATP = (4R,5S)-dethiobiotin + ADP + phosphate + 3 H(+) [RHEA:15805]
Step 2 of 2: biotin synthase (EC 2.8.1.6). Genes: bioB (AQJ67_32170, A0A101TQZ3)
  (4R,5S)-dethiobiotin + (sulfur carrier)-SH + 2 reduced [2Fe-2S]-[ferredoxin] + 2 S-adenosyl-L-methionine = (sulfur carrier)-H + biotin + 2 5'-deoxyadenosine + 2 L-methionine + 2 oxidized [2Fe-2S]-[ferredoxin] [RHEA:22060]
